A KEGG organism pathway
Organism: Nyctereutes procyonoides (raccoon dog) (Eukaryotes > Animals > Mammals > Carnivora)
Derived from the reference map by orthology, which does not show that the pathway is active here.

## Genes
- WNT3 (129506798): LOW QUALITY PROTEIN: proto-oncogene Wnt-3 [K00312]
- WNT3A (129515047): protein Wnt-3a [K00312]
- HMOX1 (129512099): heme oxygenase 1 [K00510; EC 1.14.14.18]
- 129513342: LOW QUALITY PROTEIN: DNA (cytosine-5)-methyltransferase 1-like [K00558; EC 2.1.1.37]
- DNMT1 (129521778): DNA (cytosine-5)-methyltransferase 1 isoform X1 [K00558; EC 2.1.1.37]
- PIK3CD (129496789): phosphatidylinositol 4,5-bisphosphate 3-kinase catalytic subunit delta isoform isoform X1 [K00922; EC 2.7.1.153]
- PIK3CA (129498637): phosphatidylinositol 4,5-bisphosphate 3-kinase catalytic subunit alpha isoform [K00922; EC 2.7.1.153]
- PIK3CB (129507069): phosphatidylinositol 4,5-bisphosphate 3-kinase catalytic subunit beta isoform [K00922; EC 2.7.1.153]
- PTEN (129507556): phosphatidylinositol 3,4,5-trisphosphate 3-phosphatase and dual-specificity protein phosphatase PTEN [K01110; EC 3.1.3.16, 3.1.3.48, 3.1.3.67]
- PLCG1 (129493567): 1-phosphatidylinositol 4,5-bisphosphate phosphodiesterase gamma-1 isoform X1 [K01116; EC 3.1.4.11]
- PLAU (129509321): urokinase-type plasminogen activator [K01348; EC 3.4.21.73]
- MMP9 (129496726): matrix metalloproteinase-9 [K01403; EC 3.4.24.35]
- GLS2 (129511495): glutaminase liver isoform, mitochondrial isoform X1 [K01425; EC 3.5.1.2]
- GLS (129522673): glutaminase kidney isoform, mitochondrial isoform X1 [K01425; EC 3.5.1.2]
- APC (129519526): adenomatous polyposis coli protein isoform X1 [K02085]
- APC2 (129521503): LOW QUALITY PROTEIN: adenomatous polyposis coli protein 2 [K02085]
- CDK6 (129498092): cyclin-dependent kinase 6 [K02091; EC 2.7.11.22]
- 129495480: apoptosis regulator Bcl-2 isoform X1 [K02161]
- 129514527: apoptosis regulator Bcl-2 isoform X1 [K02161]
- BCL2L2 (129499431): bcl-2-like protein 2 isoform X1 [K02163]
- CASP3 (129503548): caspase-3 isoform X1 [K02187; EC 3.4.22.56]
- FZD3 (129493707): frizzled-3 [K02329]
- MCL1 (129501386): myeloid leukemia cell differntiation protein MCL-1 [K02539]
- 129512679: myeloid leukemia cell differntiation protein MCL-1 [K02539]
- NFKB1 (129521190): nuclear factor NF-kappa-B p105 subunit isoform X1 [K02580]
- NOTCH1 (129509494): Notch 1 [K02599]
- PIK3R1 (129513452): phosphatidylinositol 3-kinase regulatory subunit alpha isoform X1 [K02649]
- PIK3R3 (129520803): phosphatidylinositol 3-kinase regulatory subunit gamma isoform X1 [K02649]
- PIK3R2 (129522073): phosphatidylinositol 3-kinase regulatory subunit beta [K02649]
- PRKCA (129494612): protein kinase C alpha type [K02677; EC 2.7.11.13]
- HRAS (129494224): GTPase HRas isoform X1 [K02833]
- SOS2 (129496132): son of sevenless homolog 2 [K03099]
- SOS1 (129510881): son of sevenless homolog 1 isoform X1 [K03099]
- PDGFA (129519919): platelet-derived growth factor subunit A [K04359]
- EGFR (129494118): epidermal growth factor receptor isoform X1 [K04361; EC 2.7.10.1]
- PDGFRA (129520020): platelet-derived growth factor receptor alpha isoform X1 [K04363; EC 2.7.10.1]
- GRB2 (129511906): growth factor receptor-bound protein 2 [K04364]
- RAF1 (129522592): RAF proto-oncogene serine/threonine-protein kinase isoform X1 [K04366; EC 2.7.11.1]
- MAP2K1 (129506345): dual specificity mitogen-activated protein kinase kinase 1 [K04368; EC 2.7.12.2]
- MAP2K2 (129522322): dual specificity mitogen-activated protein kinase kinase 2 [K04369; EC 2.7.12.2]
- 129502349: mitogen-activated protein kinase 1/3 [K04371; EC 2.7.11.24]
- MAPK1 (129507918): mitogen-activated protein kinase 1 [K04371; EC 2.7.11.24]
- MAPK3 (129519082): mitogen-activated protein kinase 3 [K04371; EC 2.7.11.24]
- MYC (129502657): myc proto-oncogene protein [K04377]
- STMN1 (129514284): stathmin [K04381]
- CRKL (129508118): crk-like protein [K04438]
- CRK (129513703): adapter molecule crk isoform X1 [K04438]
- RPS6KA5 (129496343): ribosomal protein S6 kinase alpha-5 [K04445; EC 2.7.11.1]
- TP53 (129497070): cellular tumor antigen p53 isoform X1 [K04451]
- MAPK7 (129497623): mitogen-activated protein kinase 7 isoform X1 [K04464; EC 2.7.11.24]
- EP300 (129511409): histone acetyltransferase p300 isoform X1 [K04498; EC 2.3.1.48]
- CREBBP (129520280): CREB-binding protein isoform X1 [K04498; EC 2.3.1.48]
- CCND1 (129502968): G1/S-specific cyclin-D1 [K04503]
- RHOA (129521354): transforming protein RhoA [K04513]
- ROCK1 (129508826): rho-associated protein kinase 1 isoform X1 [K04514; EC 2.7.11.39]
- BMPR2 (129522836): bone morphogenetic protein receptor type-2 [K04671; EC 2.7.11.30]
- STAT3 (129506479): signal transducer and activator of transcription 3 isoform X1 [K04692]
- SOCS1 (129519759): suppressor of cytokine signaling 1 [K04694]
- PIM1 (129512981): serine/threonine-protein kinase pim-1 [K04702; EC 2.7.11.1]
- ATM (129496600): serine-protein kinase ATM isoform X1 [K04728; EC 2.7.11.1]
- ERBB2 (129505762): receptor tyrosine-protein kinase erbB-2 isoform X1 [K05083; EC 2.7.10.1]
- ERBB3 (129511332): LOW QUALITY PROTEIN: receptor tyrosine-protein kinase erbB-3 [K05084; EC 2.7.10.1]
- PDGFRB (129509546): platelet-derived growth factor receptor beta isoform X1 [K05089; EC 2.7.10.1]
- FGFR3 (129510326): fibroblast growth factor receptor 3 isoform X1 [K05094; EC 2.7.10.1]
- MET (129502777): LOW QUALITY PROTEIN: hepatocyte growth factor receptor [K05099; EC 2.7.10.1]
- VEGFA (129512852): vascular endothelial growth factor A [K05448]
- EFNA5 (129503309): ephrin-A5 isoform X1 [K05462]
- EFNA1 (129508772): ephrin-A1 isoform X1 [K05462]
- EFNA3 (129508774): ephrin-A3 isoform X1 [K05462]
- EFNA4 (129508775): ephrin-A4 [K05462]
- EFNA2 (129521322): ephrin-A2 [K05462]
- ABCB1 (129498291): ATP-dependent translocase ABCB1 isoform X1 [K05658; EC 7.6.2.2]
- ABCC1 (129519209): ATP-binding cassette, subfamily C (CFTR/MRP), member 1 [K05665; EC 7.6.2.3]
- PAK4 (129499847): serine/threonine-protein kinase PAK 4 [K05734; EC 2.7.11.1]
- RDX (129496711): radixin isoform X1 [K05762]
- PLCG2 (129497753): 1-phosphatidylinositol 4,5-bisphosphate phosphodiesterase gamma-2 [K05859; EC 3.1.4.11]
- CDC25B (129494955): M-phase inducer phosphatase 2 isoform X1 [K05866; EC 3.1.3.48]
- CDC25C (129495050): M-phase inducer phosphatase 3 isoform X1 [K05867; EC 3.1.3.48]
- HDAC2 (129512681): histone deacetylase 2 [K06067; EC 3.5.1.98]
- HDAC1 (129513704): histone deacetylase 1 [K06067; EC 3.5.1.98]
- TNC (129494528): tenascin [K06252]
- TNN (129506042): tenascin [K06252]
- TNR (129506078): tenascin [K06252]
- TNXB (129512997): tenascin [K06252]
- CD44 (129494205): LOW QUALITY PROTEIN: CD44 antigen [K06256]
- SHC1 (129508769): SHC-transforming protein 1 isoform X1 [K06279]
- ITGA5 (129517324): integrin alpha-5 [K06484]
- ITGB3 (129515660): integrin beta-3 isoform X1 [K06493]
- ABL1 (129509941): tyrosine-protein kinase ABL1 isoform X1 [K06619; EC 2.7.10.2]
- 129517984: LOW QUALITY PROTEIN: tyrosine-protein kinase ABL1-like [K06619; EC 2.7.10.2]
- E2F3 (129507839): transcription factor E2F3 isoform X1 [K06620]
- 129495075: cyclin-dependent kinase inhibitor 2A-like isoform X1 [K06621]
- CDKN1B (129517176): cyclin-dependent kinase inhibitor 1B [K06624]
- CDKN1A (129512989): cyclin-dependent kinase inhibitor 1 [K06625]
- CCNE2 (129495669): G1/S-specific cyclin-E2 [K06626]
- 129497562: G1/S-specific cyclin-E1 [K06626]
- CCNE1 (129501012): G1/S-specific cyclin-E1 [K06626]
- MDM2 (129511628): E3 ubiquitin-protein ligase Mdm2 isoform X1 [K06643; EC 2.3.2.27]
- CDC25A (129522597): M-phase inducer phosphatase 1 isoform X1 [K06645; EC 3.1.3.48]
- IRS2 (129516510): insulin receptor substrate 2 isoform X1 [K07187]
- MTOR (129513263): serine/threonine-protein kinase mTOR [K07203; EC 2.7.11.1]
- RPTOR (129505162): regulatory-associated protein of mTOR isoform X1 [K07204]
- IKBKB (129515857): inhibitor of nuclear factor kappa-B kinase subunit beta isoform X1 [K07209; EC 2.7.11.10]
- 129511133: cytochrome P450 1B1 [K07410; EC 1.14.14.1]
- 129495117: vitamin D3 24-hydroxylase [K07436; EC 1.14.15.16]
- 129504611: LOW QUALITY PROTEIN: vimentin-like [K07606]
- VIM (129514006): vimentin [K07606]
- KRAS (129505561): GTPase KRas isoform X1 [K07827]
- NRAS (129501466): GTPase NRas [K07828]
- MMP16 (129495755): matrix metalloproteinase-16 (membrane-inserted) [K07996; EC 3.4.24.-]
- EZR (129500164): ezrin isoform X1 [K08007]
- DDIT4 (129509611): DNA-damage-inducible transcript 4 [K08270]
- ST14 (129497093): suppressor of tumorigenicity protein 14 [K08670; EC 3.4.21.109]
- HMGA2 (129511850): high mobility group AT-hook protein 2 [K09283]
- HOXD10 (129498675): homrobox protein Hox-D10 [K09295]
- ZEB1 (129515591): zinc finger E-box-binding homeobox 1 isoform X1 [K09299]
- E2F2 (129514246): transcription factor E2F2 [K09389]
- RASSF1 (129522281): Ras association domain-containing protein 1 [K09850]
- 129505977: protein Mdm4 [K10127]
- MDM4 (129515300): protein Mdm4 [K10127]
- 129505284: cyclin-G1 [K10145]
- CCNG1 (129509428): cyclin-G1 [K10145]
- TP63 (129498920): tumor protein p63 [K10149]
- CCND2 (129503406): G1/S-specific cyclin-D2 [K10151]
- TPM1 (129506434): tropomyosin alpha-1 chain isoform X1 [K10373]
- 129507549: SUMO-conjugating enzyme UBC9-B-like [K10577]
- UBE2I (129519657): SUMO-conjugating enzyme UBC9 [K10577]
- BRCA1 (129508022): breast cancer type 1 susceptibility protein isoform X1 [K10605; EC 2.3.2.27]
- HDAC4 (129493866): histone deacetylase 4 isoform X1 [K11406; EC 3.5.1.98]
- HDAC5 (129504260): histone deacetylase 5 isoform X1 [K11406; EC 3.5.1.98]
- SIRT1 (129509439): NAD-dependent protein deacetylase sirtuin-1 isoform X1 [K11411; EC 2.3.1.286]
- EZH2 (129515846): histone-lysine N-methyltransferase EZH2 isoform X1 [K11430; EC 2.1.1.356]
- BMI1 (129513974): polycomb group RING finger protein 4 [K11459]
- DICER1 (129496042): endoribonuclease Dicer [K11592; EC 3.1.26.-]
- PTGS2 (129505764): prostaglandin G/H synthase 2 isoform X1 [K11987; EC 1.14.99.1]
- TRIM71 (129506884): tripartite motif-containing protein 71 [K12035; EC 2.3.2.27]
- MARCKS (129513107): myristoylated alanine-rich C-kinase substrate [K12561]
- HNRNPK (129499946): heterogeneous nuclear ribonucleoprotein K [K12886]
- TGFB2 (129515208): transforming growth factor beta-2 proprotein isoform X1 [K13376]
- SLC7A1 (129504459): solute carrier family 7 (cationic amino acid transporter), member 1 [K13863]
- BAK1 (129513046): bcl-2 homologous antagonist/killer isoform X1 [K14021]
- SLC45A3 (129515223): solute carrier family 45, member 3 [K15379]
- IRS1 (129523419): insulin receptor substrate 1 [K16172]
- BCL2L11 (129510903): bcl-2-like protein 11 isoform X1 [K16341]
- THBS1 (129504160): thrombospondin-1 [K16857]
- PDCD4 (129523445): programmed cell death protein 4 [K16865]
- TIMP3 (129511528): metalloproteinase inhibitor 3 [K16866]
- SPRY2 (129516285): protein sprouty homolog 2 [K17383]
- PDGFB (129512083): platelet-derived growth factor subunit B isoform X1 [K17386]
- KIF23 (129506233): kinesin-like protein KIF23 isoform X1 [K17387]
- CDCA5 (129503229): sororin [K17390]
- IGF2BP1 (129513412): insulin-like growth factor 2 mRNA-binding protein 1 [K17391]
- DNMT3A (129510886): LOW QUALITY PROTEIN: DNA (cytosine-5)-methyltransferase 3A [K17398; EC 2.1.1.37]
- ZFPM2 (129502556): zinc finger protein ZFPM2 [K17442]
- SHC4 (129506392): SHC-transforming protein 4 [K17449]
- E2F1 (129496621): transcription factor E2F1 [K17454]
- BMF (129504213): Bcl-2-modifying factor [K17460]
- RECK (129494984): reversion-inducing-cysteine-rich protein with kazal motifs [K17461]
- PRKCE (129511727): protein kinase C epsilon type isoform X1 [K18050; EC 2.7.11.13]
- PRKCB (129519978): protein kinase C beta type isoform X1 [K19662; EC 2.7.11.13]
- PRKCG (129500385): protein kinase C gamma type [K19663; EC 2.7.11.13]
- NOTCH2 (129501384): neurogenic locus notch homolog protein 2 isoform X1 [K20994]
- NOTCH3 (129521495): neurogenic locus notch homolog protein 3 [K20995]
- NOTCH4 (129512969): Notch 4 [K20996]
- FSCN1 (129520118): fascin [K23551]
- 129514479: zinc finger E-box-binding homeobox 2 isoform X1 [K23560]
- SOX4 (129508182): transcription factor SOX4 (SOX group C) [K23581]
- FOXP1 (129521475): forkhead box protein P1 [K23582]

This pathway is MicroRNAs in cancer - Nyctereutes procyonoides (raccoon dog).
KEGG pathway npo05206
Class: Human Diseases > Cancer: overview

MicroRNA (miRNA) is a cluster of small non-encoding RNA molecules of 21 - 23 nucleotides in length, which controls gene expression post-transcriptionally either via the degradation of target mRNAs or the inhibition of protein translation. Using high-throughput profiling, dysregulation of miRNAs has been widely observed in different stages of cancer. The upregulation (overexpression) of specific miRNAs could lead to the repression of tumor suppressor gene expression, and conversely the downregulation of specific miRNAs could result in an increase of oncogene expression; both these situations induce subsequent malignant effects on cell proliferation, differentiation, and apoptosis that lead to tumor growth and progress. The miRNA signatures of cancer observed in various studies differ significantly. These inconsistencies occur due to the differences in the study populations and methodologies used. This pathway map shows the summarized results from various studies in 9 cancers, each of which is presented in a review article.
